Organism: Lotus japonicus
Source: MapMan bin assignment (MapMan store resource 543)

Genes assigned to this bin (3):
- lotjagi6g1v0217000_lc
- lotjagi4g1v0193400
- lotjagi4g1v0313500

MapMan bin: Vesicle trafficking > multi-pathway trafficking regulation > target membrane fusion > SNARE membrane fusion complexes > Qb-type SNARE components > NPSN-group component
Identifier: 22.5.3.1.2.4
Parent bin: Vesicle trafficking > multi-pathway trafficking regulation > target membrane fusion > SNARE membrane fusion complexes > Qb-type SNARE components
